# Cysteine and methionine metabolism - Thalassobellus suaedae
KEGG pathway tsx00270
Organism: Thalassobellus suaedae (Prokaryotes > Bacteria > Bacteroidota > Thalassobellus)
The steps and any description are KEGG's general ones. This genome's genes are matched to them by orthology.
Only part of this genome's gene assignments is listed here.
Class: Metabolism > Amino acid metabolism

[Cysteine biosynthesis, serine => cysteine (module M00021, complete in this genome)]
1. L-Serine <=> O-Acetyl-L-serine. L-Serine + Acetyl-CoA <=> O-Acetyl-L-serine + CoA (R00586, EC 2.3.1.30). Catalysed by serine O-acetyltransferase: epsC (RHP49_04845).
2. O-Acetyl-L-serine + Hydrogen sulfide => L-Cysteine. O-Acetyl-L-serine + Hydrogen sulfide <=> L-Cysteine + Acetate (R00897, EC 2.5.1.47). Catalysed by cysteine synthase: cysK (RHP49_12290).

[Methionine biosynthesis, aspartate => homoserine => methionine (module M00017, partly present)]
1. L-Aspartate => 4-Phospho-L-aspartate. ATP + L-Aspartate <=> ADP + 4-Phospho-L-aspartate (R00480, EC 2.7.2.4). Catalysed by aspartate kinase: RHP49_05720, RHP49_08100; bifunctional aspartokinase / homoserine dehydrogenase 1: thrA (RHP49_04900), thrA (RHP49_15825).
2. 4-Phospho-L-aspartate => L-Aspartate 4-semialdehyde. L-Aspartate 4-semialdehyde + Orthophosphate + NADP+ <=> 4-Phospho-L-aspartate + NADPH + H+ (R02291, EC 1.2.1.11). Catalysed by aspartate-semialdehyde dehydrogenase: RHP49_07500.
3. L-Aspartate 4-semialdehyde <=> L-Homoserine. L-Homoserine + NAD+ <=> L-Aspartate 4-semialdehyde + NADH + H+ (R01773, EC 1.1.1.3). Catalysed by bifunctional aspartokinase / homoserine dehydrogenase 1: thrA. Alternatively: L-Homoserine + NADP+ <=> L-Aspartate 4-semialdehyde + NADPH + H+ (R01775, EC 1.1.1.3). Catalysed by bifunctional aspartokinase / homoserine dehydrogenase 1: thrA.
4. L-Homoserine <=> O-Succinyl-L-homoserine. Reaction R01777.
5. O-Succinyl-L-homoserine => L-Cystathionine. Reaction R03260.
6. From the product of step 3: L-Homoserine => O-Phospho-L-homoserine. ATP + L-Homoserine <=> ADP + O-Phospho-L-homoserine (R01771, EC 2.7.1.39). Catalysed by homoserine kinase: RHP49_15830.
7. O-Phospho-L-homoserine => L-Cystathionine. Reaction R13363.
8. L-Cystathionine => L-Homocysteine. Reaction R01286.
9. L-Homocysteine => L-Methionine. 5-Methyltetrahydrofolate + L-Homocysteine <=> Tetrahydrofolate + L-Methionine (R00946, EC 2.1.1.13). Catalysed by 5-methyltetrahydrofolate--homocysteine methyltransferase: metH (RHP49_04830), RHP49_04835. Alternatively: 5-Methyltetrahydropteroyltri-L-glutamate + L-Homocysteine <=> Tetrahydropteroyltri-L-glutamate + L-Methionine (R04405, EC 2.1.1.14). Catalysed by 5-methyltetrahydropteroyltriglutamate--homocysteine methyltransferase: metE (RHP49_14330).

[Methionine degradation (module M00035, partly present)]
1. L-Methionine => S-Adenosyl-L-methionine. Orthophosphate + Diphosphate + S-Adenosyl-L-methionine <=> ATP + L-Methionine + H2O (R00177, EC 2.5.1.6). Catalysed by S-adenosylmethionine synthetase: metK (RHP49_04640).
2. S-Adenosyl-L-methionine => S-Adenosyl-L-homocysteine. Reaction R04858.
3. S-Adenosyl-L-homocysteine => L-Homocysteine. S-Adenosyl-L-homocysteine + H2O <=> Adenosine + L-Homocysteine (R00192, EC 3.13.2.1). Catalysed by adenosylhomocysteinase: ahcY (RHP49_05595).
4. L-Serine + L-Homocysteine => L-Cystathionine. L-Serine + L-Homocysteine <=> L-Cystathionine + H2O (R01290, EC 4.2.1.22). Catalysed by cystathionine beta-synthase: RHP49_15015.

[Further reactions]
  L-Methionine => Methanethiol. L-Methionine + H2O <=> Methanethiol + Ammonia + 2-Oxobutanoate (R00654, EC 4.4.1.11). Catalysed by methionine-gamma-lyase: RHP49_16755.
  Methanethiol => L-Methionine. O-Acetyl-L-homoserine + Methanethiol <=> L-Methionine + Acetate (R00651, EC 2.5.1.49). Catalysed by O-acetylhomoserine (thiol)-lyase: RHP49_04905.
  O-Acetyl-L-homoserine => L-Homocysteine. O-Acetyl-L-homoserine + Hydrogen sulfide <=> L-Homocysteine + Acetate (R01287, EC 2.5.1.49). Catalysed by O-acetylhomoserine (thiol)-lyase: RHP49_04905.
  O-Acetyl-L-homoserine => L-Homocysteine. O-Acetyl-L-homoserine + Thiosulfate + Thioredoxin + H+ <=> L-Homocysteine + Sulfite + Thioredoxin disulfide + Acetate (R02026). Catalysed by O-acetylhomoserine (thiol)-lyase: RHP49_04905.
  2-Oxobutanoate <=> (S)-2-Aminobutanoate. (S)-2-Aminobutanoate + 2-Oxoglutarate <=> 2-Oxobutanoate + L-Glutamate (R10991, EC 2.6.1.42). Catalysed by branched-chain amino acid aminotransferase: RHP49_01380, RHP49_14025.
  3-Sulfino-L-alanine => 3-Sulfinylpyruvate. 3-Sulfino-L-alanine + 2-Oxoglutarate <=> 3-Sulfinylpyruvate + L-Glutamate (R02619, EC 2.6.1.1). Catalysed by aspartate aminotransferase: RHP49_03235, RHP49_10645.
  Mercaptopyruvate => Pyruvate. Mercaptopyruvate + Thioredoxin <=> Hydrogen sulfide + Pyruvate + Thioredoxin disulfide (R03105, EC 2.8.1.2). Catalysed by thiosulfate/3-mercaptopyruvate sulfurtransferase: RHP49_14685.
  L-Cysteine <=> Mercaptopyruvate. L-Cysteine + 2-Oxoglutarate <=> Mercaptopyruvate + Glutamate (R00896, EC 2.6.1.1). Catalysed by aspartate aminotransferase: RHP49_03235, RHP49_10645.
  L-Cysteate <=> 3-Sulfopyruvate. L-Cysteate + 2-Oxoglutarate <=> 3-Sulfopyruvate + L-Glutamate (R02433, EC 2.6.1.1). Catalysed by aspartate aminotransferase: RHP49_03235, RHP49_10645.
  L-Cysteate => HSO3- + Pyruvate. L-Cysteate + H2O <=> Pyruvate + HSO3- + Ammonia (R07634, EC 4.4.1.25). Catalysed by L-cysteate sulfo-lyase: RHP49_14010.
  O-Phospho-L-serine <=> 3-Phosphonooxypyruvate. O-Phospho-L-serine + 2-Oxoglutarate <=> 3-Phosphonooxypyruvate + L-Glutamate (R04173, EC 2.6.1.52). Catalysed by phosphoserine aminotransferase: serC (RHP49_12565).
  3-Phosphonooxypyruvate <=> 3-Phospho-D-glycerate. 3-Phospho-D-glycerate + NAD+ <=> 3-Phosphonooxypyruvate + NADH + H+ (R01513, EC 1.1.1.95). Catalysed by D-3-phosphoglycerate dehydrogenase / 2-oxoglutarate reductase: RHP49_08065, RHP49_12560.
  O-Phospho-L-serine => L-Cysteine. O-Phospho-L-serine + Hydrogen sulfide <=> L-Cysteine + Orthophosphate (R07274, EC 2.5.1.47). Catalysed by cysteine synthase: cysK.
  O-Acetyl-L-serine => S-Sulfo-L-cysteine. O-Acetyl-L-serine + Thiosulfate <=> S-Sulfo-L-cysteine + Acetate (R03132, EC 2.5.1.144). Catalysed by S-sulfo-L-cysteine synthase (O-acetyl-L-serine-dependent): cysM (RHP49_04840).
  L-Methionine S-oxide => L-Methionine. L-Methionine + Thioredoxin disulfide + H2O <=> L-Methionine S-oxide + Thioredoxin (R02025, EC 1.8.4.14). Catalysed by L-methionine (R)-S-oxide reductase: RHP49_09310.
  (2R)-3-Sulfolactate <=> 3-Sulfopyruvate. (2R)-3-Sulfolactate + NAD+ <=> 3-Sulfopyruvate + NADH + H+ (R07136, EC 1.1.1.37). Catalysed by malate dehydrogenase: mdh (RHP49_03550).
  D-Cysteate + H2O <=> Pyruvate + HSO3- + Ammonia (R13759). Catalysed by L-cysteate sulfo-lyase: RHP49_14010.

[Modules complete in this genome]
  Cysteine biosynthesis, serine => cysteine (M00021)
